Organism: Tuber melanosporum Mel28. Proteins placed by automatic annotation (unreviewed entries).

Member: tetrahydrofolate synthase (EC 6.3.2.17). Genes: GSTUM_00007110001 (D5GFV9)
  (6S)-5,6,7,8-tetrahydrofolyl-(gamma-L-Glu)(n) + L-glutamate + ATP = (6S)-5,6,7,8-tetrahydrofolyl-(gamma-L-Glu)(n+1) + ADP + phosphate + H(+) [RHEA:10580]
Member: dihydrofolate synthase (EC 6.3.2.12). Genes: GSTUM_00003931001 (D5G434)
  7,8-dihydropteroate + L-glutamate + ATP = 7,8-dihydrofolate + ADP + phosphate + H(+) [RHEA:23584]

Pathway: tetrahydrofolylpolyglutamate biosynthesis (cofactor biosynthesis) in Tuber melanosporum Mel28.
